Pathway: Apelin signaling pathway - Dryobates pubescens (Downy woodpecker)
KEGG pathway dpub04371
Organism: Dryobates pubescens (Downy woodpecker) (Eukaryotes > Animals > Birds > other Telluraves)
Projected from a reference pathway through KEGG orthologs, so not all of it need apply to this organism.
Class: Environmental Information Processing > Signal transduction

Apelin is an endogenous peptide capable of binding the apelin receptor (APJ), which was originally described as an orphan G-protein-coupled receptor. Apelin and APJ are widely expressed in various tissues and organ systems. They are implicated in different key physiological processes such as angiogenesis, cardiovascular functions, cell proliferation and energy metabolism regulation. On the other hand, this ligand receptor couple is also involved in several pathologies including diabetes, obesity, cardiovascular disease and cancer.

Interactions and regulation (reference wiring, genes placed by orthology)
Key: -> activation, -| inhibition, => induced expression, =| repressed expression, --- binding, -+- dissociation, ..> indirect effect, -/- lost interaction, ... state change.
GNAI1 group (GNAI1, GNAI3, GNAI2, GNB1, GNB3, GNB4, GNB5, GNG2, GNG4, GNG5, GNG10, GNG11, GNG12, GNG13, GNGT2) -> PIK3CG/PIK3R6/PIK3R5; PRKCE/104309317 [PRKCE]
GNAI1 group -| ADCY1 group (ADCY1, ADCY2, ADCY3, ADCY5, ADCY7, ADCY8, ADCY9)
PRKCE/104309317 [PRKCE] -> KRAS group (KRAS, NRAS, RRAS2, MRAS, 104305653 [HRAS]); SLC9A1; MYLK2 group (MYLK2, MYLK4, MYLK3, MYLK, 104300019 [MYLK])
MYLK2 group -> MYL2/MYL3/MYL4 (phosphorylation)
KRAS group -> RAF1
RAF1 -> MAP2K1/MAP2K2 (phosphorylation)
MAP2K1/MAP2K2 -> MAPK1 (phosphorylation)
MAPK1 -> RPS6KB1/RPS6KB2 (phosphorylation)
MAPK1 -> SLC9A1
RPS6KB1/RPS6KB2 -> RPS6
ADCY1 group -> 3',5'-Cyclic AMP
3',5'-Cyclic AMP -> PRKACB
PIK3CG/PIK3R6/PIK3R5 ..> AKT1/104304791 [AKT] (phosphorylation)
AKT1/104304791 [AKT] -> NOS1/NOS2/NOS3; MAPK1; PDE3B (phosphorylation)
AKT1/104304791 [AKT] -> MTOR (indirect effect)
NOS1/NOS2/NOS3 -> Nitric oxide
MTOR -> RPS6KB1/RPS6KB2 (phosphorylation)
MAPK1 -> RPS6KB1/RPS6KB2
MAPK1 => EGR1; JAG1
EGR1 => SPP1
PDE3B -| 3',5'-Cyclic AMP
JAG1 => CCND1
GNB1 group (GNB1, GNB3, GNB4, GNB5, GNG2, GNG4, GNG5, GNG10, GNG11, GNG12, GNG13, GNGT2, 104297493 [GNAQ]) -> PRKAA1 group (PRKAA1, PRKAA2, PRKAB2, PRKAB1, PRKAG2, PRKAG3); KRAS group; PLCB2/PLCB4/PLCB1
PLCB2/PLCB4/PLCB1 -> D-myo-Inositol 1,4,5-trisphosphate; Diacylglycerol
Diacylglycerol -> PRKCE/104309317 [PRKCE]
D-myo-Inositol 1,4,5-trisphosphate -> ITPR1/ITPR2/ITPR3; RYR2
RYR2 -> Calcium cation
Calcium cation -> CALML4 group (CALML4, CALM2, CALM1, 104309499 [CALM])
CALML4 group -> MYLK2 group; NOS1/NOS2/NOS3
PRKAA1 group => PLIN1
PRKAA1 group => PPARGC1A; KLF2 (indirect effect)
PPARGC1A => NRF1
KLF2 => NOS1/NOS2/NOS3
PIK3C3/PIK3R4 --- BECN1
BECN1 -> MAP1LC3B/MAP1LC3A/MAP1LC3C
TGFBR1 -> SMAD2/SMAD3
SMAD2/SMAD3 --- SMAD4/104308024 [SMAD4]
GNA13 group (GNA13, GNB1, GNB3, GNB4, GNB5, GNG2, GNG4, GNG5, GNG10, GNG11, GNG12, GNG13, GNGT2) -> CAMK4 (indirect effect)
CAMK4 -| HDAC4 (phosphorylation)
HDAC4 =| MEF2A/MEF2B/MEF2C
MEF2A/MEF2B/MEF2C => KLF2
the complex of SMAD4/104308024 [SMAD4] + SMAD2/SMAD3 => ACTA2; CCN2/104304212 [CTGF]
the complex of SMAD4/104308024 [SMAD4] + SMAD2/SMAD3 =| CDH1/104303816 [CDH1]
PLAT -| Fibrin

Genes
ADCY1 (104298308): adenylate cyclase type 1 [K08041; EC 4.6.1.1]
ADCY2 (104299276): adenylate cyclase type 2 [K08042; EC 4.6.1.1]
ADCY3 (104306755): adenylate cyclase type 3 [K08043; EC 4.6.1.1]
ADCY5 (104309833): LOW QUALITY PROTEIN: adenylate cyclase type 5 [K08045; EC 4.6.1.1]
ADCY7 (104303154): adenylate cyclase type 7 [K08047; EC 4.6.1.1]
ADCY8 (104302935): adenylate cyclase type 8 [K08048; EC 4.6.1.1]
ADCY9 (104300295): adenylate cyclase type 9 [K08049; EC 4.6.1.1]
PRKACB (104300085): cAMP-dependent protein kinase catalytic subunit beta isoform X1 [K04345; EC 2.7.11.11]
GNAI1 (104299844): guanine nucleotide-binding protein G(i) subunit alpha-1 [K04630]
GNAI3 (104302228): guanine nucleotide-binding protein G(k) subunit alpha [K04630]
GNAI2 (104306659): guanine nucleotide-binding protein G(i) subunit alpha-2 [K04630]
GNB1 (104305892): guanine nucleotide-binding protein G(I)/G(S)/G(T) subunit beta-1 [K04536]
GNB3 (104299450): guanine nucleotide-binding protein G(I)/G(S)/G(T) subunit beta-3 isoform X1 [K07825]
GNB4 (104302993): guanine nucleotide-binding protein subunit beta-4 isoform X1 [K04538]
GNB5 (104305589): guanine nucleotide-binding protein subunit beta-5 [K04539]
GNG2 (104299357): guanine nucleotide-binding protein G(I)/G(S)/G(O) subunit gamma-2 [K07826]
GNG4 (104305330): guanine nucleotide-binding protein G(I)/G(S)/G(O) subunit gamma-4 [K04541]
GNG5 (104300112): guanine nucleotide-binding protein G(I)/G(S)/G(O) subunit gamma-5 [K04542]
GNG10 (104301707): guanine nucleotide-binding protein G(I)/G(S)/G(O) subunit gamma-10 [K04545]
GNG11 (104306621): guanine nucleotide-binding protein G(I)/G(S)/G(O) subunit gamma-11 [K04546]
GNG12 (104307985): guanine nucleotide-binding protein G(I)/G(S)/G(O) subunit gamma-12 [K04347]
GNG13 (104296743): guanine nucleotide-binding protein G(I)/G(S)/G(O) subunit gamma-13 [K04547]
GNGT2 (104299914): guanine nucleotide-binding protein G(I)/G(S)/G(O) subunit gamma-T2 [K04549]
104297493: guanine nucleotide-binding protein G(q) subunit alpha [K04634]
PLCB2 (104304410): 1-phosphatidylinositol 4,5-bisphosphate phosphodiesterase beta-2 [K05858; EC 3.1.4.11]
PLCB4 (104305964): 1-phosphatidylinositol 4,5-bisphosphate phosphodiesterase beta-4 isoform X1 [K05858; EC 3.1.4.11]
PLCB1 (104305988): 1-phosphatidylinositol 4,5-bisphosphate phosphodiesterase beta-1 [K05858; EC 3.1.4.11]
ITPR1 (104309249): LOW QUALITY PROTEIN: inositol 1,4,5-trisphosphate receptor type 1 [K04958]
ITPR2 (104305160): inositol 1,4,5-trisphosphate receptor type 2 [K04959]
ITPR3 (104305385): inositol 1,4,5-trisphosphate receptor type 3 [K04960]
RYR2 (104306127): LOW QUALITY PROTEIN: ryanodine receptor 2 [K04962]
CALML4 (104303313): calmodulin-like protein 4 [K02183]
CALM2 (104303710): calmodulin isoform X1 [K02183]
CALM1 (104304115): LOW QUALITY PROTEIN: calmodulin [K02183]
104309499: EF-hand calcium-binding domain-containing protein 2-like [K02183]
NOS1 (104308456): nitric oxide synthase, brain isoform X1 [K13240; EC 1.14.13.39]
NOS2 (104302645): nitric oxide synthase, inducible [K13241; EC 1.14.13.39]
NOS3 (104298517): nitric oxide synthase, endothelial [K13242; EC 1.14.13.39]
PRKCE (104303422): protein kinase C epsilon type-like [K18050; EC 2.7.11.13]
104309317: protein kinase C epsilon type [K18050; EC 2.7.11.13]
SLC9A1 (104307516): sodium/hydrogen exchanger 1 [K05742]
SLC8A3 (104300342): sodium/calcium exchanger 3 isoform X1 [K05849]
SLC8A1 (104301111): sodium/calcium exchanger 1 isoform X1 [K05849]
104300019: myosin light chain kinase, smooth muscle-like [K00907; EC 2.7.11.18]
MYLK2 (104301438): myosin light chain kinase 2, skeletal/cardiac muscle [K00907; EC 2.7.11.18]
MYLK4 (104303214): myosin light chain kinase family member 4 [K00907; EC 2.7.11.18]
MYLK3 (104305786): myosin light chain kinase 3 [K00907; EC 2.7.11.18]
MYLK (104309777): myosin light chain kinase, smooth muscle isoform X1 [K00907; EC 2.7.11.18]
MYL2 (104308415): myosin regulatory light chain 2, ventricular/cardiac muscle isoform isoform X1 [K10351]
MYL3 (104306772): myosin light chain 3 [K12749]
MYL4 (104309220): myosin light chain 4 [K12750]
104305653: GTPase HRas-like [K02833]
KRAS (104305177): GTPase KRas [K07827]
NRAS (104296307): GTPase NRas [K07828]
RRAS2 (104304428): ras-related protein R-Ras2 [K07830]
MRAS (104309761): ras-related protein M-Ras [K07831]
RAF1 (104301896): RAF proto-oncogene serine/threonine-protein kinase isoform X1 [K04366; EC 2.7.11.1]
MAP2K1 (104303271): dual specificity mitogen-activated protein kinase kinase 1 [K04368; EC 2.7.12.2]
MAP2K2 (104303243): dual specificity mitogen-activated protein kinase kinase 2 [K04369; EC 2.7.12.2]
MAPK1 (104309647): mitogen-activated protein kinase 1 [K04371; EC 2.7.11.24]
RPS6KB1 (104302256): ribosomal protein S6 kinase beta-1 isoform X1 [K04688; EC 2.7.11.1]
RPS6KB2 (104304467): ribosomal protein S6 kinase beta-2 [K04688; EC 2.7.11.1]
RPS6 (104305727): 40S ribosomal protein S6 [K02991]
PIK3CG (104301819): phosphatidylinositol 4,5-bisphosphate 3-kinase catalytic subunit gamma isoform [K21289; EC 2.7.1.153]
PIK3R6 (104299648): phosphoinositide 3-kinase regulatory subunit 6 [K21290]
PIK3R5 (104299649): LOW QUALITY PROTEIN: phosphoinositide 3-kinase regulatory subunit 5 [K21290]
AKT1 (104304037): RAC-alpha serine/threonine-protein kinase isoform X1 [K04456; EC 2.7.11.1]
104304791: RAC-gamma serine/threonine-protein kinase [K04456; EC 2.7.11.1]
MTOR (104305848): serine/threonine-protein kinase mTOR [K07203; EC 2.7.11.1]
EGR1 (104301853): early growth response protein 1 isoform X1 [K09203]
SPP1 (104304253): osteopontin [K06250]
JAG1 (104305991): protein jagged-1 [K06052]
CCND1 (104297509): G1/S-specific cyclin-D1 [K04503]
PDE3B (104304429): cGMP-inhibited 3',5'-cyclic phosphodiesterase B [K13296; EC 3.1.4.17]
PIK3C3 (104301021): phosphatidylinositol 3-kinase catalytic subunit type 3 [K00914; EC 2.7.1.137]
PIK3R4 (104306983): phosphoinositide 3-kinase regulatory subunit 4 [K08333; EC 2.7.11.1]
BECN1 (104309574): beclin-1 [K08334]
MAP1LC3B (104303844): microtubule-associated proteins 1A/1B light chain 3B [K10435]
MAP1LC3A (104303867): microtubule-associated proteins 1A/1B light chain 3A [K10435]
MAP1LC3C (104308038): microtubule-associated proteins 1A/1B light chain 3C [K10435]
PRKAA1 (104299683): 5'-AMP-activated protein kinase catalytic subunit alpha-1 [K07198; EC 2.7.11.31]
PRKAA2 (104301768): 5'-AMP-activated protein kinase catalytic subunit alpha-2 [K07198; EC 2.7.11.31]
PRKAB2 (104298198): 5'-AMP-activated protein kinase subunit beta-2 isoform X1 [K07199]
PRKAB1 (104308444): 5'-AMP-activated protein kinase subunit beta-1 isoform X1 [K07199]
PRKAG2 (104297838): 5'-AMP-activated protein kinase subunit gamma-2 [K07200]
PRKAG3 (104309744): 5'-AMP-activated protein kinase subunit gamma-3 isoform X1 [K07200]
PLIN1 (104303296): LOW QUALITY PROTEIN: perilipin-1 [K08768]
PPARGC1A (104304196): peroxisome proliferator-activated receptor gamma coactivator 1-alpha [K07202]
NRF1 (104300051): nuclear respiratory factor 1 [K11831]
KLF2 (104308628): Krueppel-like factor 2 [K17845]
GNA13 (104302182): guanine nucleotide-binding protein subunit alpha-13 [K04639]
CAMK4 (104299058): calcium/calmodulin-dependent protein kinase type IV [K05869; EC 2.7.11.17]
HDAC4 (104300201): LOW QUALITY PROTEIN: histone deacetylase 4 [K11406; EC 3.5.1.98]
MEF2A (104298883): myocyte-specific enhancer factor 2A isoform X1 [K09260]
MEF2B (104300770): myocyte-specific enhancer factor 2B-like [K09261]
MEF2C (104299886): myocyte-specific enhancer factor 2C isoform X1 [K04454]
TGFBR1 (104299593): TGF-beta receptor type-1 [K04674; EC 2.7.11.30]
SMAD2 (104301321): mothers against decapentaplegic homolog 2 isoform X1 [K04500]
SMAD3 (104303269): mothers against decapentaplegic homolog 3 isoform X1 [K23605]
SMAD4 (104301016): mothers against decapentaplegic homolog 4 [K04501]
104308024: mothers against decapentaplegic homolog 4-like [K04501]
ACTA2 (104297729): actin, aortic smooth muscle isoform X1 [K12313]
CDH1 (104303814): cadherin-1 [K05689]
104303816: cadherin-1-like [K05689]
CCN2 (104298244): LOW QUALITY PROTEIN: connective tissue growth factor-like [K06827]
104304212: connective tissue growth factor-like [K06827]
AGTR1 (104309508): type-1 angiotensin II receptor [K04166]
PLAT (104301263): tissue-type plasminogen activator [K01343; EC 3.4.21.68]
